Carbohydrate metabolism > sucrose metabolism > triose-phosphate translocation > triose phosphate:phosphate translocator
Daucus carota, MapMan bin assignment (PLAZA 5.0)

Identifier: 3.1.1.1
Parent bin: Carbohydrate metabolism > sucrose metabolism > triose-phosphate translocation

Genes assigned to this bin (2):
- DCAR_028054
- DCAR_030037
